L-serine biosynthesis in Metschnikowia aff. pulcherrima

Class: Amino-acid biosynthesis. Proteins placed by automatic annotation (unreviewed entries).

Sub-pathway: L-serine from 3-phospho-D-glycerate
Step 1 of 3: phosphoglycerate dehydrogenase (EC 1.1.1.95); 2-oxoglutarate reductase (EC 1.1.1.399). Genes: MPUL0C07530 (METSCH_C07530, A0A4P6XMV3)
  (2R)-3-phosphoglycerate + NAD(+) = 3-phosphooxypyruvate + NADH + H(+) [RHEA:12641]
  (R)-2-hydroxyglutarate + NAD(+) = 2-oxoglutarate + NADH + H(+) [RHEA:49612]
Step 2 of 3: phosphoserine transaminase (EC 2.6.1.52). Genes: MPUL0C08760 (METSCH_C08760, A0A4P6XQB7)
  O-phospho-L-serine + 2-oxoglutarate = 3-phosphooxypyruvate + L-glutamate [RHEA:14329]
  4-(phosphooxy)-L-threonine + 2-oxoglutarate = (R)-3-hydroxy-2-oxo-4-phosphooxybutanoate + L-glutamate [RHEA:16573]

Not placed at a step:
Other members. Genes: MPUL0C08590 (METSCH_C08590, A0A4P6XRY7)
